Protein biosynthesis > organelle machinery > mitochondrial ribosome > large ribosomal subunit proteome > component mtRPL7/L12
Triticum turgidum, MapMan bin assignment (PLAZA 5.0)

Identifier: 17.7.1.1.8
Parent bin: Protein biosynthesis > organelle machinery > mitochondrial ribosome > large ribosomal subunit proteome

Genes assigned to this bin (7):
TRITD1Bv1G205990, TRITD2Av1G049820, TRITD2Bv1G061860, TRITD4Av1G184290, TRITD4Bv1G021700, TRITD6Av1G064730, TRITD6Bv1G071670
